L-alanine biosynthesis III

Organism: Solanum pennellii
Source: SpennelliiCyc enzyme list, placed on PMN pathways by enzyme name (computationally predicted pathway/genome database)

Identifier: PWY0-1021
Pathway class: L-alanine Biosynthesis
Evidence in the reference record: experimental

Summary (from the reference record of this pathway):
General background: The formation of alanine, one of the most abundant amino acids in plants can be synthesized in plants via two pathways; the formation of alanine from pyruvate (see L-alanine biosynthesis II) and the usage of L-cysteine as a substrate to produce L-alanine and elemental sulfur (this pathway). The enzyme catalyzing the latter, i.e. cysteine desulfurases are essential enzymes which have been found to be required in all living organisms for the synthesis of iron-sulfur (Fe-S) clusters (for review see [PMID 15951221]). Beside the formation of those Fe-S clusters the cysteine desulfurases are involved in a number of more unspecific functions through their sulfur transferase activity. Most notably is their involvement in the PWY-5354-ARA and superpathway of thiamine diphosphate biosynthesis I which constitute cofactors essential for numerous reactions in plants (e.g. [PMID 11578927] as well as their participation in photosynthetic processes About the pathway: Arabidopsis thaliana contains two cysteine desulfurases located in mitochondria and chloroplasts. The plastidic cysteine desulfurase, i.e. NFS2 (AT1G08490) has been investigated in some detail revealing the involvement of the enzyme in Fe-S cluster biosynthesis and/or Selenium metabolism [PMID 12033984] [PMID 12427997]. The mitochondrial form of cysteine desulfurase, i.e. NFS1 (AT5G65720) has been discussed as a proof for the existence of a conserved Fe/S-cluster biosynthesis in mitochondria which is probably linked to intracellular iron homeostasis [PMID 11158531]. Proteins involved in the sulfur (SUF) protein-mediated Fe-S cluster biogenesis such as AtSufE have been shown to induce both the mitochondrial and the plastidic form of cysteine desulfursase [PMID 16437155]. Silencing of the plastidic cysteine desulfurase did not influence the mitochondrial form corroborating the finding that mitochondria and chloroplasts have separate, crucial cysteine desulfurases and Fe-S cluster assembly mechanisms [PMID 17372218].

Steps:
1. L-cysteine + an [L-cysteine desulfurase]-L-cysteine <=> L-alanine + an [L-cysteine desulfurase]-S-sulfanyl-L-cysteine (EC 2.8.1.7; RXN0-308)
   enzyme: L-cysteine:[protein cysteine] sulfurtransferase, encoded by Sopen02g036470, Sopen09g028920, Sopen11g001790, Sopen11g001800, Sopen11g001810, Sopen05g033460

Genes (6): Sopen02g036470, Sopen09g028920, Sopen11g001790, Sopen11g001800, Sopen11g001810, Sopen05g033460
